1805478.3 (emmamglass/ProbioticsAndWomensHealth): D-Glutamine and D-glutamate metabolism
Organism: Olsenella timonensis
3 reactions and 5 genes.
The model file names no subsystems; reactions are grouped by the subsystem or pathway that their identifiers have in BiGG, VMH, KEGG or MetaCyc, so a group may be only a fragment of its pathway.
Identifiers like ols:Olsu_0411 are KEGG genes, often of other species, which seem to stand in for this genome's matching genes.

1. Glutamate Racemase, EC 5.1.1.3
   L-Glutamate <-> D-Glutamate  (cytosol)
   Genes: ols:Olsu_0411

2. UDP-N-acetylmuramoyl-L-alanine:D-glutamate ligase(ADP-forming), EC 6.3.2.9
   UDP-N-acetylmuramoyl-L-alanine + ATP + D-Glutamate -> UDP-N-acetylmuramoyl-L-alanyl-D-glutamate + ADP + Phosphate + H+  (cytosol)
   Genes: ols:Olsu_1100

3. UDP-N-acetylmuramate:L-alanine ligase (ADP-forming), EC 6.3.2.8
   L-Alanine + UDP-MurNAc + ATP -> UDP-N-acetylmuramoyl-L-alanine + ADP + Phosphate + H+  (cytosol)
   Genes: ndk:I601_2734 or ols:Olsu_1097 or mwo:MWSIV6_0896